# Enzyme classification > EC_1 oxidoreductases > EC_1.11 oxidoreductase acting on peroxide as acceptor

Organism: Spirodela polyrhiza
Source: MapMan bin assignment (MapMan store resource 545)

Genes assigned to this bin (1):
- spipo21g0000700

Identifier: 50.1.11
Parent bin: Enzyme classification > EC_1 oxidoreductases
